One subsystem of EMBL GEMs Marinagarivorans algicola Z1, a genome-scale metabolic model of Marinagarivorans algicola Z1: 3 reactions.
The model file names no subsystems; reactions are grouped by the subsystem or pathway that their identifiers have in BiGG, VMH, KEGG or MetaCyc, so a group may be only a fragment of its pathway.

- ATP + Deoxyadenosine => ADP + DAMP + H+ in the cytosol. Deoxyadenosine kinase (EC 2.7.1.76), no gene assigned.
- ATP + Deoxyguanosine => ADP + DGMP + H+ in the cytosol. Deoxyguanosine kinase (EC 2.7.1.113, 2.7.1.145, 2.7.1.74), no gene assigned.
- Guanosine + H2O => Guanine + D-Ribose in the cytosol. Gnnuc (EC 3.2.2.8), no gene assigned.

Subsystem: Purine metabolism